23S rRNA modification in Salimicrobium jeotgali MJ3

Genome GCF_001685435.2 (Bacilli); 6 of 12 orthologous groups present.

- RlmH, 23S rRNA pseudoU1915 N3-methylase RlmH (COG1576; EC 2.1.1.177): AAV35_RS00280 (WP_008591968.1, 159 aa)
  pseudouridine(1915) in 23S rRNA + S-adenosyl-L-methionine = N(3)-methylpseudouridine(1915) in 23S rRNA + S-adenosyl-L-homocysteine + H(+)
- RlmL, 23S rRNA G2445 N2-methylase RlmL (COG0116; EC 2.1.1.173): AAV35_RS06365 (WP_040609095.1, 375 aa)
  guanosine(2445) in 23S rRNA + S-adenosyl-L-methionine = N(2)-methylguanosine(2445) in 23S rRNA + S-adenosyl-L-homocysteine + H(+)
- RlmN, 23S rRNA A2503 and tRNA A37 adenine C2-methylase RlmN (COG0820; EC 2.1.1.192): AAV35_RS08375 (WP_008592289.1, 363 aa)
  (1) adenosine(2503) in 23S rRNA + 2 reduced [2Fe-2S]-[ferredoxin] + 2 S-adenosyl-L-methionine = 2-methyladenosine(2503) in 23S rRNA + 5'-deoxyadenosine + L-methionine + 2 oxidized [2Fe-2S]-[ferredoxin] + S-adenosyl-L-homocysteine. (2) adenosine(37) in tRNA + 2 reduced [2Fe-2S]-[ferredoxin] + 2 S-adenosyl-L-methionine = 2-methyladenosine(37) in tRNA + 5'-deoxyadenosine + L-methionine + 2 oxidized [2Fe-2S]-[ferredoxin] + S-adenosyl-L-homocysteine
- RluA, 23S rRNA- or tRNA-specific pseudouridine synthase RluA (COG0564; EC 5.4.99.28;EC 5.4.99.29): AAV35_RS07490 (WP_008589779.1, 302 aa), AAV35_RS09210 (WP_040609390.1, 230 aa), AAV35_RS09240 (WP_008590061.1, 289 aa), AAV35_RS10230 (WP_008588452.1, 303 aa)
  uridine(32) in tRNA = pseudouridine(32) in tRNA; uridine(746) in 23S rRNA = pseudouridine(746) in 23S rRNA
- MrnC, 23S rRNA maturation mini-RNase III (COG1939; EC 3.1.26.-): AAV35_RS13285 (WP_008592482.1, 135 aa)
- YhaM, 23S rRNA maturation 3'-5' exoribonuclease YhaM (COG3481): AAV35_RS09620 (WP_008592261.1, 315 aa)
Not found in this genome: RlmE (COG0293), RlmF (COG3129), RlmJ (COG2961), RlmK (COG1092), RlmM (COG2933), RlhA (COG0826)
